One subsystem of AGORA2 Roseburia faecis ERR1022321, a genome-scale metabolic model of Roseburia faecis ERR1022321, version 2.01: 16 reactions and 26 genes.

- N,N-diacetylchitobiose + Water <=> 2 N-acetyl-D-glucosamine in the cytosol. Hexosaminidase (EC 3.2.1.52), encoded by ERR1022321.contigs.RAST.CDS.2973.
- N-acetyl-D-glucosamine <=> N-acetyl-D-mannosamine in the cytosol. N-Acetylglucosamine 2-Epimerase (EC 5.1.3.8), encoded by ERR1022321.contigs.RAST.CDS.377.
- N-acetyl-D-mannosamine + Water + Phosphoenolpyruvate => N-acetylneuraminate + hydrogenphosphate in the cytosol. N-acetylneuraminate synthase (EC 2.5.1.56, 4.1.3.19), encoded by ERR1022321.contigs.RAST.CDS.836.
- N-acetylneuraminate + CTP => CMP-N-acetyl-beta-neuraminate(2-) + Diphosphate in the cytosol. CMP Sialic Acid Synthase (EC 2.7.7.43), encoded by ERR1022321.contigs.RAST.CDS.834.
- Water + UDP-N-acetyl-alpha-D-glucosamine(2-) <=> N-acetyl-D-mannosamine + proton + UDP in the cytosol. UDP-N-acetyl-D-glucosamine 2-epimerase (Hydrolysis) (EC 3.2.1.183, 5.1.3.14, 5.1.3.7), encoded by ERR1022321.contigs.RAST.CDS.835 or ERR1022321.contigs.RAST.CDS.2043.
- N-acetyl-D-mannosamine 6-phosphate(2-) <=> N-acetyl-D-glucosamine 6-phosphate(2-) in the cytosol. N-acetylmannosamine 6-phosphate epimerase (EC 5.1.3.9), encoded by ERR1022321.contigs.RAST.CDS.1288.
- N-acetyl-D-glucosamine 6-phosphate(2-) + Water => Acetate + D-Glucosamine 6-phosphate in the cytosol. N-Acetylglucosamine-6-Phosphate Deacetylase (EC 3.5.1.25), encoded by ERR1022321.contigs.RAST.CDS.699 or ERR1022321.contigs.RAST.CDS.1294.
- D-Glucosamine 6-phosphate + Water => D-Fructose 6-phosphate + Ammonium in the cytosol. Glucosamine-6-Phosphate Deaminase (EC 3.5.99.6), encoded by ERR1022321.contigs.RAST.CDS.1293 or ERR1022321.contigs.RAST.CDS.700.
- D-Fructose 6-phosphate + L-glutamine => D-Glucosamine 6-phosphate + L-glutamate in the cytosol. Glutamine-Fructose-6-Phosphate Transaminase (EC 2.6.1.16), encoded by ERR1022321.contigs.RAST.CDS.3639.
- CDPglucose => CDP-4-dehydro-6-deoxy-D-glucose + Water in the cytosol. CDPglucose 4,6-hydro-lyase (EC 4.2.1.45), encoded by ERR1022321.contigs.RAST.CDS.842.
- N-Acetyl-D-glucosamine 1-phosphate + proton + UTP => Diphosphate + UDP-N-acetyl-alpha-D-glucosamine(2-) in the cytosol. UDP-N-Acetylglucosamine Diphosphorylase (EC 2.7.7.23), encoded by (ERR1022321.contigs.RAST.CDS.3068 and unknown gene) or ERR1022321.contigs.RAST.CDS.2204.
- UDP-N-acetyl-alpha-D-glucosamine(2-) <=> UDP-N-acetyl-D-mannosamine in the cytosol. UDP-N-acetylglucosamine 2-epimerase (EC 5.1.3.14), encoded by ERR1022321.contigs.RAST.CDS.835 or ERR1022321.contigs.RAST.CDS.2043.
- UDP-N-acetyl-D-mannosamine + Undecaprenyl diphospho N-acetyl-glucosamine <=> N-Acetyl-beta-D-mannosaminyl-1,4-N-acetyl-D- glucosaminyldiphosphoundecaprenol + proton + UDP in the cytosol. beta-1,4-N-acetylmannosaminyltransferase (EC 2.4.1.187), encoded by ERR1022321.contigs.RAST.CDS.2241.
- UDP-N-acetyl-alpha-D-glucosamine(2-) <=> UDP-N-acetyl-D-galactosamine(2-) in the cytosol. UDP-N-Acetylglucosamine 4-Epimerase (EC 5.1.3.7), encoded by ERR1022321.contigs.RAST.CDS.2032 or ERR1022321.contigs.RAST.CDS.2650 or ERR1022321.contigs.RAST.CDS.1114 or ERR1022321.contigs.RAST.CDS.832 or ERR1022321.contigs.RAST.CDS.53.
- Phosphoenolpyruvate + UDP-N-acetyl-alpha-D-glucosamine(2-) <=> hydrogenphosphate + UDP-N-acetyl-3-O-(1-carboxyvinyl)-D-glucosamine in the cytosol. UDP-N-acetylglucosamine 1-carboxyvinyltransferase (EC 2.5.1.7), encoded by ERR1022321.contigs.RAST.CDS.1655.
- UDP-D-galactose(2-) => UDP-D-galacto-1,4-furanose in the cytosol. UDPgalactopyranose mutase (EC 5.4.99.9), encoded by ERR1022321.contigs.RAST.CDS.2154 or ERR1022321.contigs.RAST.CDS.1543 or ERR1022321.contigs.RAST.CDS.1522 or ERR1022321.contigs.RAST.CDS.1523.

Subsystem: Aminosugar metabolism